MapMan bin: RNA biosynthesis > RNA polymerase II-dependent transcription > transcription co-activation > MEDIATOR complex > tail module > component MED2/MED29/MED32
Species: Oryza sativa ssp. japonica
Database: MapMan bin assignment (PLAZA 5.0)
Identifier: 15.3.4.4.3.1
Parent bin: RNA biosynthesis > RNA polymerase II-dependent transcription > transcription co-activation > MEDIATOR complex > tail module

Genes assigned to this bin (2):
- LOC4342767 (putative F-box protein At3g58860)
- LOC4349300 (mediator of RNA polymerase II transcription subunit 32)
